EMBL GEMs Mesotoga prima MesG1 Ag 4 2: Transport, Outer Membrane Porin
Organism: Mesotoga prima MesG1 Ag 4 2
29 reactions and 1 gene.
The model file names no subsystems; reactions are grouped by the subsystem or pathway that their identifiers have in BiGG, VMH, KEGG or MetaCyc, so a group may be only a fragment of its pathway.

1. 3 hydroxyphenylacetic acid transport via diffusion extracellular to periplasm
   3 Hydroxyphenylacetic acid [extracellular space] <=> 3 Hydroxyphenylacetic acid [periplasm]
   Genes: WP_014731502.1

2. Agmatine transport via diffusion (extracellular to periplasm)
   Agmatine [extracellular space] <=> Agmatine [periplasm]

3. Aminoimidazole riboside transport via diffusion extracellular to periplasm
   Aminoimidazole-riboside [extracellular space] <=> Aminoimidazole-riboside [periplasm]

4. D-alanyl-D-alanine (DalaDala) transport via diffusion (extracellular to periplasm)
   D-Alanyl-D-alanine [extracellular space] <=> D-Alanyl-D-alanine [periplasm]

5. GlcNAc-anhMurNAc transport via diffusion (extracellular to periplasm)
   N-Acetyl-D-glucosamine(anhydrous)N-Acetylmuramic acid [extracellular space] <=> N-Acetyl-D-glucosamine(anhydrous)N-Acetylmuramic acid [periplasm]

6. L-arginine transport via diffusion (extracellular to periplasm)
   L-Arginine [extracellular space] <=> L-Arginine [periplasm]

7. Cadmium (Cd+2) transport via diffusion (extracellular to periplasm)
   Cadmium [extracellular space] <=> Cadmium [periplasm]

8. Copper (Cu+2) transport via diffusion (extracellular to periplasm)
   Cu2+ [extracellular space] <=> Cu2+ [periplasm]

9. L-cysteine transport via diffusion (extracellular to periplasm)
   L-Cysteine [extracellular space] <=> L-Cysteine [periplasm]

10. D-arabinose transport via diffusion (extracellular to periplasm)
   D Arabinose [extracellular space] <=> D Arabinose [periplasm]
   Genes: WP_014731502.1

11. Iron (II) transport via diffusion (extracellular to periplasm)
   Fe2+ [extracellular space] <=> Fe2+ [periplasm]

12. Formate transport via diffusion (extracellular to periplasm)
   Formate [extracellular space] <=> Formate [periplasm]

13. Fructoselysine transporter via diffusion (extracellular)
   Fructoselysine [extracellular space] <=> Fructoselysine [periplasm]

14. Glycero-3-phosphocholine transport via diffusion (extracellular to periplasm)
   Sn-Glycero-3-phosphocholine [extracellular space] <=> Sn-Glycero-3-phosphocholine [periplasm]

15. Glycero-3-phosphoethanolamine transport via diffusion (extracellular to periplasm)
   Sn-Glycero-3-phosphoethanolamine [extracellular space] <=> Sn-Glycero-3-phosphoethanolamine [periplasm]

16. D-galactose transport via diffusion (extracellular to periplasm)
   D-Galactose [extracellular space] <=> D-Galactose [periplasm]

17. Glucose transport via diffusion (extracellular to periplasm)
   D-Glucose [extracellular space] <=> D-Glucose [periplasm]

18. L-glutamate transport via diffusion (extracellular to periplasm)
   L-Glutamate [extracellular space] <=> L-Glutamate [periplasm]

19. H2O transport via diffusion (extracellular to periplasm)
   H2O [extracellular space] <=> H2O [periplasm]
   Genes: none (spontaneous)

20. L-histidine transport via diffusion (extracellular to periplasm)
   L-Histidine [extracellular space] <=> L-Histidine [periplasm]

21. Lipoate transport via diffusion (extracellular to periplasm)
   Lipoate [extracellular space] <=> Lipoate [periplasm]

22. Magnesium (Mg+2) transport via diffusion (extracellular to periplasm)
   Magnesium [extracellular space] <=> Magnesium [periplasm]

23. Manganese (Mn+2) transport via diffusion (extracellular to periplasm)
   Mn2+ [extracellular space] <=> Mn2+ [periplasm]

24. Nitrious oxide transport via diffusion (extracellular to periplasm)
   Nitrous oxide [extracellular space] <=> Nitrous oxide [periplasm]

25. Ammonia transport via diffusion (extracellular to periplasm)
   Ammonium [extracellular space] <=> Ammonium [periplasm]
   Genes: none (spontaneous)

26. Ornithine transport via diffusion (extracellular to periplasm)
   Ornithine [extracellular space] <=> Ornithine [periplasm]

27. L-proline transport via diffusion (extracellular to periplasm)
   L-Proline [extracellular space] <=> L-Proline [periplasm]

28. Ribose transport via diffusion (extracellular to periplasm)
   D-Ribose [extracellular space] <=> D-Ribose [periplasm]

29. L-xylulose transport via diffusion (extracellular to periplasm)
   L-Xylulose [extracellular space] <=> L-Xylulose [periplasm]